Pyruvate metabolism - Ornithinimicrobium sp. INDO-MA30-4
KEGG pathway ord00620
Organism: Ornithinimicrobium sp. INDO-MA30-4 (Prokaryotes > Bacteria > Actinomycetota > Ornithinimicrobium)
The steps and any description are KEGG's general ones. This genome's genes are matched to them by orthology.
Only part of this genome's gene assignments is listed here.
Class: Metabolism > Carbohydrate metabolism

Reactions
  Enzyme N6-(dihydrolipoyl)lysine <=> Enzyme N6-(lipoyl)lysine. Enzyme N6-(dihydrolipoyl)lysine + NAD+ <=> Enzyme N6-(lipoyl)lysine + NADH + H+ (R07618, EC 1.8.1.4). Catalysed by dihydrolipoyl dehydrogenase: lpdA (L0A91_06055).
